A KEGG organism pathway
Organism: Brucella pseudogrignonensis (Prokaryotes > Bacteria > Alphaproteobacteria > Brucella)
Genes are placed on KEGG's reference pathway by orthology. The organism may not use every step.

Reactions
Lactoyl-CoA => (S)-Lactate. Lactoyl-CoA + Acetate <=> (S)-Lactate + Acetyl-CoA (R05508, EC 2.8.3.1). Catalysed by propionate CoA-transferase: A8A54_17335.
Acrylamide => Acrylic acid. Acrylic acid + Ammonia <=> Acrylamide + H2O (R05551, EC 3.5.1.4). Catalysed by amidase: A8A54_10225, A8A54_11595, A8A54_12185.
3-Vinylcatechol => 2-Hydroxy-6-oxoocta-2,4,7-trienoate. 3-Vinylcatechol + Oxygen <=> 2-Hydroxy-6-oxoocta-2,4,7-trienoate (R05404, EC 1.13.11.2). Catalysed by catechol 2,3-dioxygenase: A8A54_03815.
2-Phenylacetamide => Phenylacetic acid. 2-Phenylacetamide + H2O <=> Phenylacetic acid + Ammonia (R02540, EC 3.5.1.4). Catalysed by amidase: A8A54_10225, A8A54_11595, A8A54_12185.

This pathway is Styrene degradation - Brucella pseudogrignonensis.
KEGG pathway ops00643
Class: Metabolism > Xenobiotics biodegradation and metabolism
